Propanoyl-CoA degradation in Palleronia abyssalis

Class: Metabolic intermediate metabolism. Proteins placed by automatic annotation (unreviewed entries).

Sub-pathway: succinyl-CoA from propanoyl-CoA
Step 1 of 3: propionyl-CoA carboxylase (EC 6.4.1.3). Genes: accA1_2 (PAA8504_02094, A0A2R8BW14)
  propanoyl-CoA + hydrogencarbonate + ATP = (S)-methylmalonyl-CoA + ADP + phosphate + H(+) [RHEA:23720]
